# Protein homeostasis > ubiquitin-proteasome system > ubiquitin-fold protein deconjugation > RUB deconjugation > COP9 signalosome complex > component CSN6

Organism: Aquilegia oxysepala
Source: MapMan bin assignment (PLAZA 5.0)

Genes assigned to this bin (1):
- Aqoxy3G04043

Identifier: 19.2.3.3.1.6
Parent bin: Protein homeostasis > ubiquitin-proteasome system > ubiquitin-fold protein deconjugation > RUB deconjugation > COP9 signalosome complex
